NAD Metabolism in Acinetobacter larvae BRTC 1
Subsystem of EMBL GEMs Acinetobacter larvae BRTC 1, a genome-scale metabolic model of Acinetobacter larvae BRTC 1. It holds 5 reactions and 3 genes.
The model file names no subsystems; reactions are grouped by the subsystem or pathway that their identifiers have in BiGG, VMH, KEGG or MetaCyc, so a group may be only a fragment of its pathway.

reaction | equation | compartment | EC | gene rule | PMID
Nicotinate-mononucleotide adenylyltransferase | ATP + Deamino-NAD+ + L-Glutamine + H2O -> AMP + L-Glutamate + H+ + Nicotinamide adenine dinucleotide + Diphosphate | cytosol | 6.3.5.1 | WP_067553287.1 | -
NMN synthetase | H+ + Nicotinamide + 5-Phospho-alpha-D-ribose 1-diphosphate -> NMN + Diphosphate | cytosol | 2.4.2.12 | WP_067555088.1 | -
Nicotinamide ribonucleotide phosphohydrolase | H2O + NMN -> Phosphate + N Ribosylnicotinamide C11H15N2O5 | cytosol | 3.1.3.5 | WP_067553303.1 | -
Nucleotide phosphatase | H+ + Nicotinate + Alpha-D-Ribose 1-phosphate -> Phosphate + Nicotinate D-ribonucleoside | cytosol | 2.4.2.1 | - | -
Nicotinate D-ribonucleotide synthase (ATP) | ATP + Nicotinate D-ribonucleoside -> ADP + H+ + Nicotinate D-ribonucleotide | cytosol | 2.7.1.173 | WP_067553303.1 | -